Regulon: glysoja_004212 targets (part 2 of 3)
Species: Glycine soja
Database: PlantRegMap
Method: promoter scan with the factor's binding motif, no further support

Genes with the motif in their promoter, continued:
glysoja_017719, glysoja_017721, glysoja_017747, glysoja_017771, glysoja_017780, glysoja_017792, glysoja_017795, glysoja_017810, glysoja_017839, glysoja_017846, glysoja_017847, glysoja_017882, glysoja_017888, glysoja_017894, glysoja_017898, glysoja_017914, glysoja_017946, glysoja_018020, glysoja_018022, glysoja_018025, glysoja_018028, glysoja_018030, glysoja_018031, glysoja_018041, glysoja_018042,
glysoja_018072, glysoja_018073, glysoja_018075, glysoja_018077, glysoja_018081, glysoja_018102, glysoja_018103, glysoja_018111, glysoja_018177, glysoja_018186, glysoja_018188, glysoja_018196, glysoja_018207, glysoja_018222, glysoja_018227, glysoja_018244, glysoja_018253, glysoja_018289, glysoja_018315, glysoja_018343, glysoja_018345, glysoja_018349, glysoja_018410, glysoja_018412, glysoja_018426,
glysoja_018444, glysoja_018456, glysoja_018465, glysoja_018487, glysoja_018495, glysoja_018498, glysoja_018539, glysoja_018541, glysoja_018561, glysoja_018596, glysoja_018629, glysoja_018643, glysoja_018663, glysoja_018670, glysoja_018675, glysoja_018693, glysoja_018700, glysoja_018701, glysoja_018703, glysoja_018712, glysoja_018713, glysoja_018715, glysoja_018728, glysoja_018776, glysoja_018790,
glysoja_018795, glysoja_018802, glysoja_018818, glysoja_018822, glysoja_018841, glysoja_018847, glysoja_018857, glysoja_018859, glysoja_018865, glysoja_018883, glysoja_018903, glysoja_018910, glysoja_018940, glysoja_018959, glysoja_018965, glysoja_018976, glysoja_018980, glysoja_019002, glysoja_019022, glysoja_019023, glysoja_019032, glysoja_019042, glysoja_019057, glysoja_019064, glysoja_019068,
glysoja_019070, glysoja_019074, glysoja_019108, glysoja_019116, glysoja_019124, glysoja_019132, glysoja_019148, glysoja_019149, glysoja_019151, glysoja_019164, glysoja_019185, glysoja_019195, glysoja_019234, glysoja_019245, glysoja_019249, glysoja_019257, glysoja_019273, glysoja_019280, glysoja_019281, glysoja_019282, glysoja_019301, glysoja_019355, glysoja_019358, glysoja_019377, glysoja_019416,
glysoja_019423, glysoja_019424, glysoja_019426, glysoja_019442, glysoja_019451, glysoja_019463, glysoja_019464, glysoja_019501, glysoja_019520, glysoja_019544, glysoja_019547, glysoja_019548, glysoja_019554, glysoja_019567, glysoja_019569, glysoja_019579, glysoja_019580, glysoja_019609, glysoja_019636, glysoja_019643, glysoja_019650, glysoja_019652, glysoja_019654, glysoja_019662, glysoja_019692,
glysoja_019706, glysoja_019707, glysoja_019713, glysoja_019727, glysoja_019728, glysoja_019730, glysoja_019770, glysoja_019778, glysoja_019790, glysoja_019795, glysoja_019824, glysoja_019825, glysoja_019826, glysoja_019832, glysoja_019833, glysoja_019851, glysoja_019858, glysoja_019863, glysoja_019867, glysoja_019880, glysoja_019888, glysoja_019894, glysoja_019901, glysoja_019910, glysoja_019919,
glysoja_019920, glysoja_019959, glysoja_019973, glysoja_019999, glysoja_020001, glysoja_020009, glysoja_020010, glysoja_020039, glysoja_020047, glysoja_020110, glysoja_020149, glysoja_020156, glysoja_020159, glysoja_020161, glysoja_020169, glysoja_020170, glysoja_020201, glysoja_020209, glysoja_020305, glysoja_020313, glysoja_020327, glysoja_020338, glysoja_020348, glysoja_020356, glysoja_020358,
glysoja_020411, glysoja_020418, glysoja_020421, glysoja_020422, glysoja_020425, glysoja_020440, glysoja_020455, glysoja_020486, glysoja_020488, glysoja_020498, glysoja_020515, glysoja_020523, glysoja_020524, glysoja_020552, glysoja_020559, glysoja_020565, glysoja_020585, glysoja_020597, glysoja_020610, glysoja_020612, glysoja_020614, glysoja_020627, glysoja_020637, glysoja_020638, glysoja_020649,
glysoja_020656, glysoja_020658, glysoja_020671, glysoja_020701, glysoja_020741, glysoja_020756, glysoja_020762, glysoja_020766, glysoja_020768, glysoja_020784, glysoja_020814, glysoja_020829, glysoja_020830, glysoja_020839, glysoja_020843, glysoja_020858, glysoja_020867, glysoja_020868, glysoja_020892, glysoja_020897, glysoja_020917, glysoja_020923, glysoja_020930, glysoja_020932, glysoja_020934,
glysoja_020948, glysoja_020968, glysoja_020975, glysoja_020988, glysoja_021002, glysoja_021006, glysoja_021020, glysoja_021028, glysoja_021034, glysoja_021058, glysoja_021062, glysoja_021065, glysoja_021066, glysoja_021087, glysoja_021103, glysoja_021108, glysoja_021126, glysoja_021160, glysoja_021171, glysoja_021182, glysoja_021204, glysoja_021208, glysoja_021219, glysoja_021226, glysoja_021228,
glysoja_021232, glysoja_021244, glysoja_021257, glysoja_021279, glysoja_021284, glysoja_021286, glysoja_021303, glysoja_021304, glysoja_021324, glysoja_021351, glysoja_021356, glysoja_021370, glysoja_021371, glysoja_021373, glysoja_021378, glysoja_021390, glysoja_021408, glysoja_021424, glysoja_021426, glysoja_021427, glysoja_021459, glysoja_021462, glysoja_021475, glysoja_021483, glysoja_021488,
glysoja_021499, glysoja_021500, glysoja_021509, glysoja_021521, glysoja_021525, glysoja_021527, glysoja_021529, glysoja_021544, glysoja_021598, glysoja_021616, glysoja_021622, glysoja_021657, glysoja_021658, glysoja_021684, glysoja_021691, glysoja_021710, glysoja_021718, glysoja_021720, glysoja_021736, glysoja_021750, glysoja_021752, glysoja_021756, glysoja_021760, glysoja_021785, glysoja_021788,
glysoja_021790, glysoja_021805, glysoja_021811, glysoja_021832, glysoja_021842, glysoja_021879, glysoja_021897, glysoja_021900, glysoja_021907, glysoja_021922, glysoja_021926, glysoja_021961, glysoja_021965, glysoja_021978, glysoja_022015, glysoja_022019, glysoja_022030, glysoja_022037, glysoja_022070, glysoja_022076, glysoja_022079, glysoja_022081, glysoja_022090, glysoja_022108, glysoja_022120,
glysoja_022124, glysoja_022139, glysoja_022157, glysoja_022179, glysoja_022186, glysoja_022189, glysoja_022191, glysoja_022221, glysoja_022225, glysoja_022228, glysoja_022247, glysoja_022248, glysoja_022312, glysoja_022315, glysoja_022321, glysoja_022322, glysoja_022354, glysoja_022367, glysoja_022398, glysoja_022402, glysoja_022416, glysoja_022420, glysoja_022437, glysoja_022463, glysoja_022471,
glysoja_022474, glysoja_022501, glysoja_022557, glysoja_022567, glysoja_022568, glysoja_022585, glysoja_022597, glysoja_022604, glysoja_022614, glysoja_022619, glysoja_022639, glysoja_022663, glysoja_022682, glysoja_022697, glysoja_022699, glysoja_022722, glysoja_022742, glysoja_022743, glysoja_022758, glysoja_022762, glysoja_022765, glysoja_022766, glysoja_022768, glysoja_022769, glysoja_022786,
glysoja_022834, glysoja_022844, glysoja_022847, glysoja_022853, glysoja_022882, glysoja_022883, glysoja_022894, glysoja_022903, glysoja_022910, glysoja_022922, glysoja_022936, glysoja_022948, glysoja_022986, glysoja_023001, glysoja_023029, glysoja_023030, glysoja_023034, glysoja_023037, glysoja_023057, glysoja_023068, glysoja_023071, glysoja_023078, glysoja_023090, glysoja_023122, glysoja_023126,
glysoja_023128, glysoja_023172, glysoja_023174, glysoja_023203, glysoja_023222, glysoja_023239, glysoja_023273, glysoja_023295, glysoja_023300, glysoja_023308, glysoja_023315, glysoja_023330, glysoja_023332, glysoja_023333, glysoja_023342, glysoja_023343, glysoja_023410, glysoja_023413, glysoja_023421, glysoja_023428, glysoja_023447, glysoja_023450, glysoja_023453, glysoja_023454, glysoja_023474,
glysoja_023515, glysoja_023538, glysoja_023540, glysoja_023542, glysoja_023550, glysoja_023563, glysoja_023569, glysoja_023571, glysoja_023573, glysoja_023628, glysoja_023639, glysoja_023661, glysoja_023666, glysoja_023668, glysoja_023670, glysoja_023684, glysoja_023691, glysoja_023693, glysoja_023706, glysoja_023707, glysoja_023717, glysoja_023727, glysoja_023738, glysoja_023742, glysoja_023773,
glysoja_023789, glysoja_023800, glysoja_023807, glysoja_023818, glysoja_023852, glysoja_023857, glysoja_023865, glysoja_023876, glysoja_023912, glysoja_023931, glysoja_023945, glysoja_023949, glysoja_023965, glysoja_023971, glysoja_023978, glysoja_023980, glysoja_024002, glysoja_024008, glysoja_024018, glysoja_024032, glysoja_024053, glysoja_024063, glysoja_024066, glysoja_024095, glysoja_024096,
glysoja_024112, glysoja_024124, glysoja_024140, glysoja_024157, glysoja_024159, glysoja_024160, glysoja_024168, glysoja_024170, glysoja_024172, glysoja_024181, glysoja_024183, glysoja_024184, glysoja_024220, glysoja_024233, glysoja_024259, glysoja_024279, glysoja_024285, glysoja_024294, glysoja_024308, glysoja_024323, glysoja_024331, glysoja_024338, glysoja_024340, glysoja_024341, glysoja_024390,
glysoja_024392, glysoja_024394, glysoja_024400, glysoja_024405, glysoja_024420, glysoja_024426, glysoja_024432, glysoja_024448, glysoja_024450, glysoja_024496, glysoja_024500, glysoja_024502, glysoja_024514, glysoja_024516, glysoja_024535, glysoja_024536, glysoja_024542, glysoja_024544, glysoja_024554, glysoja_024585, glysoja_024589, glysoja_024598, glysoja_024602, glysoja_024623, glysoja_024624,
glysoja_024625, glysoja_024644, glysoja_024673, glysoja_024674, glysoja_024690, glysoja_024694, glysoja_024701, glysoja_024702, glysoja_024715, glysoja_024723, glysoja_024725, glysoja_024728, glysoja_024740, glysoja_024754, glysoja_024761, glysoja_024779, glysoja_024782, glysoja_024789, glysoja_024801, glysoja_024806, glysoja_024814, glysoja_024833, glysoja_024837, glysoja_024842, glysoja_024894,
glysoja_024895, glysoja_024906, glysoja_024928, glysoja_024940, glysoja_024952, glysoja_024964, glysoja_024972, glysoja_024987, glysoja_024990, glysoja_024991, glysoja_024996, glysoja_024999, glysoja_025016, glysoja_025029, glysoja_025050, glysoja_025094, glysoja_025141, glysoja_025143, glysoja_025152, glysoja_025157, glysoja_025208, glysoja_025218, glysoja_025234, glysoja_025236, glysoja_025237,
glysoja_025309, glysoja_025344, glysoja_025401, glysoja_025403, glysoja_025405, glysoja_025417, glysoja_025420, glysoja_025429, glysoja_025442, glysoja_025449, glysoja_025485, glysoja_025528, glysoja_025543, glysoja_025545, glysoja_025548, glysoja_025551, glysoja_025552, glysoja_025565, glysoja_025579, glysoja_025590, glysoja_025601, glysoja_025602, glysoja_025617, glysoja_025628, glysoja_025632,
glysoja_025633, glysoja_025648, glysoja_025675, glysoja_025685, glysoja_025695, glysoja_025713, glysoja_025720, glysoja_025734, glysoja_025759, glysoja_025761, glysoja_025762, glysoja_025776, glysoja_025779, glysoja_025782, glysoja_025783, glysoja_025814, glysoja_025823, glysoja_025836, glysoja_025842, glysoja_025854, glysoja_025871, glysoja_025909, glysoja_025960, glysoja_025974, glysoja_025978,
glysoja_025995, glysoja_025999, glysoja_026013, glysoja_026066, glysoja_026114, glysoja_026157, glysoja_026158, glysoja_026173, glysoja_026201, glysoja_026205, glysoja_026226, glysoja_026229, glysoja_026239, glysoja_026254, glysoja_026255, glysoja_026267, glysoja_026269, glysoja_026280, glysoja_026281, glysoja_026314, glysoja_026325, glysoja_026356, glysoja_026358, glysoja_026372, glysoja_026396,
glysoja_026401, glysoja_026406, glysoja_026425, glysoja_026440, glysoja_026459, glysoja_026465, glysoja_026466, glysoja_026477, glysoja_026502, glysoja_026505, glysoja_026509, glysoja_026514, glysoja_026539, glysoja_026544, glysoja_026549, glysoja_026561, glysoja_026589, glysoja_026592, glysoja_026594, glysoja_026599, glysoja_026604, glysoja_026614, glysoja_026616, glysoja_026626, glysoja_026635,
glysoja_026639, glysoja_026658, glysoja_026687, glysoja_026703, glysoja_026724, glysoja_026725, glysoja_026743, glysoja_026745, glysoja_026754, glysoja_026768, glysoja_026772, glysoja_026789, glysoja_026792, glysoja_026806, glysoja_026816, glysoja_026851, glysoja_026856, glysoja_026857, glysoja_026886, glysoja_026889, glysoja_026922, glysoja_026932, glysoja_026942, glysoja_026959, glysoja_026974,
glysoja_026983, glysoja_027008, glysoja_027016, glysoja_027017, glysoja_027022, glysoja_027029, glysoja_027051, glysoja_027065, glysoja_027094, glysoja_027140, glysoja_027158, glysoja_027173, glysoja_027192, glysoja_027208, glysoja_027210, glysoja_027212, glysoja_027227, glysoja_027236, glysoja_027245, glysoja_027267, glysoja_027282, glysoja_027286, glysoja_027299, glysoja_027323, glysoja_027348,
glysoja_027354, glysoja_027360, glysoja_027372, glysoja_027389, glysoja_027405, glysoja_027414, glysoja_027415, glysoja_027424, glysoja_027426, glysoja_027443, glysoja_027457, glysoja_027459, glysoja_027468, glysoja_027493, glysoja_027499, glysoja_027515, glysoja_027519, glysoja_027540, glysoja_027548, glysoja_027560, glysoja_027580, glysoja_027582, glysoja_027601, glysoja_027604, glysoja_027614,
glysoja_027646, glysoja_027672, glysoja_027677, glysoja_027726, glysoja_027740, glysoja_027750, glysoja_027756, glysoja_027758, glysoja_027778, glysoja_027840, glysoja_027856, glysoja_027858, glysoja_027872, glysoja_027873, glysoja_027906, glysoja_027909, glysoja_027910, glysoja_027919, glysoja_027932, glysoja_027950, glysoja_027953, glysoja_027964, glysoja_027966, glysoja_027976, glysoja_027980,
glysoja_027994, glysoja_028031, glysoja_028037, glysoja_028045, glysoja_028055, glysoja_028076, glysoja_028080, glysoja_028140, glysoja_028151, glysoja_028154, glysoja_028155, glysoja_028161, glysoja_028197, glysoja_028208, glysoja_028221, glysoja_028246, glysoja_028254, glysoja_028270, glysoja_028280, glysoja_028283, glysoja_028288, glysoja_028296, glysoja_028299, glysoja_028316, glysoja_028322,
glysoja_028324, glysoja_028327, glysoja_028353, glysoja_028354, glysoja_028356, glysoja_028359, glysoja_028379, glysoja_028395, glysoja_028409, glysoja_028421, glysoja_028448, glysoja_028454, glysoja_028475, glysoja_028480, glysoja_028493, glysoja_028513, glysoja_028516, glysoja_028524, glysoja_028527, glysoja_028528, glysoja_028548, glysoja_028564, glysoja_028574, glysoja_028581, glysoja_028586,
glysoja_028611, glysoja_028623, glysoja_028628, glysoja_028634, glysoja_028657, glysoja_028662, glysoja_028664, glysoja_028670, glysoja_028715, glysoja_028731, glysoja_028750, glysoja_028755, glysoja_028759, glysoja_028782, glysoja_028792, glysoja_028797, glysoja_028798, glysoja_028803, glysoja_028805, glysoja_028837, glysoja_028842, glysoja_028843, glysoja_028847, glysoja_028850, glysoja_028867,
glysoja_028879, glysoja_028902, glysoja_028906, glysoja_028916, glysoja_028919, glysoja_028922, glysoja_028960, glysoja_028974, glysoja_028976, glysoja_028988, glysoja_028997, glysoja_028999, glysoja_029012, glysoja_029038, glysoja_029052, glysoja_029055, glysoja_029080, glysoja_029110, glysoja_029125, glysoja_029140, glysoja_029156, glysoja_029169, glysoja_029173, glysoja_029178, glysoja_029179,
glysoja_029184, glysoja_029186, glysoja_029188, glysoja_029191, glysoja_029229, glysoja_029259, glysoja_029264, glysoja_029268, glysoja_029277, glysoja_029288, glysoja_029294, glysoja_029308, glysoja_029312, glysoja_029332, glysoja_029335, glysoja_029361, glysoja_029370, glysoja_029387, glysoja_029404, glysoja_029407, glysoja_029465, glysoja_029467, glysoja_029468, glysoja_029484, glysoja_029501,
glysoja_029502, glysoja_029503, glysoja_029505, glysoja_029507, glysoja_029531, glysoja_029537, glysoja_029546, glysoja_029560, glysoja_029571, glysoja_029574, glysoja_029579, glysoja_029616, glysoja_029633, glysoja_029638, glysoja_029653, glysoja_029654, glysoja_029656, glysoja_029687, glysoja_029702, glysoja_029708, glysoja_029710, glysoja_029712, glysoja_029725, glysoja_029730, glysoja_029731,
glysoja_029737, glysoja_029738, glysoja_029739, glysoja_029745, glysoja_029754, glysoja_029768, glysoja_029786, glysoja_029792, glysoja_029797, glysoja_029818, glysoja_029842, glysoja_029843, glysoja_029879, glysoja_029882, glysoja_029889, glysoja_029892, glysoja_029897, glysoja_029901, glysoja_029945, glysoja_030003, glysoja_030011, glysoja_030013, glysoja_030034, glysoja_030058, glysoja_030072,
glysoja_030080, glysoja_030100, glysoja_030107, glysoja_030113, glysoja_030133, glysoja_030149, glysoja_030153, glysoja_030186, glysoja_030199, glysoja_030203, glysoja_030232, glysoja_030235, glysoja_030262, glysoja_030272, glysoja_030294, glysoja_030307, glysoja_030310, glysoja_030313, glysoja_030324, glysoja_030327, glysoja_030340, glysoja_030343, glysoja_030354, glysoja_030362, glysoja_030377,
glysoja_030400, glysoja_030419, glysoja_030425, glysoja_030436, glysoja_030452, glysoja_030457, glysoja_030470, glysoja_030498, glysoja_030503, glysoja_030512, glysoja_030520, glysoja_030523, glysoja_030530, glysoja_030532, glysoja_030536, glysoja_030544, glysoja_030554, glysoja_030556, glysoja_030558, glysoja_030563, glysoja_030570, glysoja_030582, glysoja_030603, glysoja_030607, glysoja_030608,
glysoja_030623, glysoja_030651, glysoja_030652, glysoja_030683, glysoja_030688, glysoja_030692, glysoja_030698, glysoja_030703, glysoja_030717, glysoja_030731, glysoja_030734, glysoja_030743, glysoja_030751, glysoja_030762, glysoja_030779, glysoja_030787, glysoja_030795, glysoja_030871, glysoja_030887, glysoja_030894, glysoja_030895, glysoja_030917, glysoja_030930, glysoja_030944, glysoja_030953,
glysoja_030960, glysoja_030965, glysoja_031001, glysoja_031002, glysoja_031036, glysoja_031037, glysoja_031041, glysoja_031048, glysoja_031049, glysoja_031074, glysoja_031080, glysoja_031083, glysoja_031092, glysoja_031103, glysoja_031116, glysoja_031145, glysoja_031149, glysoja_031153, glysoja_031173, glysoja_031174, glysoja_031189, glysoja_031191, glysoja_031214, glysoja_031222, glysoja_031224,
glysoja_031229, glysoja_031258, glysoja_031259, glysoja_031262, glysoja_031267, glysoja_031269, glysoja_031285, glysoja_031288, glysoja_031294, glysoja_031305, glysoja_031320, glysoja_031323, glysoja_031329, glysoja_031366, glysoja_031372, glysoja_031398, glysoja_031406, glysoja_031413, glysoja_031417, glysoja_031418, glysoja_031428, glysoja_031430, glysoja_031435, glysoja_031450, glysoja_031462,
glysoja_031469, glysoja_031487, glysoja_031488, glysoja_031508, glysoja_031517, glysoja_031525, glysoja_031549, glysoja_031560, glysoja_031563, glysoja_031570, glysoja_031574, glysoja_031591, glysoja_031598, glysoja_031606, glysoja_031609, glysoja_031628, glysoja_031629, glysoja_031648, glysoja_031652, glysoja_031665, glysoja_031667, glysoja_031680, glysoja_031704, glysoja_031712, glysoja_031759,
glysoja_031761, glysoja_031773, glysoja_031777, glysoja_031783, glysoja_031790, glysoja_031808, glysoja_031812, glysoja_031844, glysoja_031849, glysoja_031860, glysoja_031862, glysoja_031864, glysoja_031868, glysoja_031881, glysoja_031886, glysoja_031887, glysoja_031908, glysoja_031939, glysoja_031954, glysoja_031961, glysoja_031976, glysoja_031994, glysoja_032006, glysoja_032025, glysoja_032058,
glysoja_032065, glysoja_032118, glysoja_032135, glysoja_032140, glysoja_032141, glysoja_032145, glysoja_032172, glysoja_032176, glysoja_032177, glysoja_032197, glysoja_032203, glysoja_032218, glysoja_032224, glysoja_032243, glysoja_032258, glysoja_032272, glysoja_032294, glysoja_032327, glysoja_032331, glysoja_032340, glysoja_032346, glysoja_032350, glysoja_032366, glysoja_032372, glysoja_032377,
glysoja_032396, glysoja_032397, glysoja_032407, glysoja_032412, glysoja_032431, glysoja_032434, glysoja_032435, glysoja_032437, glysoja_032439, glysoja_032457, glysoja_032462, glysoja_032501, glysoja_032511, glysoja_032522, glysoja_032537, glysoja_032538, glysoja_032541, glysoja_032550, glysoja_032552, glysoja_032567, glysoja_032582, glysoja_032642, glysoja_032665, glysoja_032666, glysoja_032668,
glysoja_032677, glysoja_032710, glysoja_032718, glysoja_032732, glysoja_032744, glysoja_032768, glysoja_032780, glysoja_032783, glysoja_032793, glysoja_032816, glysoja_032830, glysoja_032834, glysoja_032839, glysoja_032858, glysoja_032870, glysoja_032878, glysoja_032883, glysoja_032893, glysoja_032897, glysoja_032908, glysoja_032912, glysoja_032913, glysoja_032921, glysoja_032952, glysoja_032953,
glysoja_032959, glysoja_032980, glysoja_032983, glysoja_033004, glysoja_033010, glysoja_033019, glysoja_033021, glysoja_033030, glysoja_033032, glysoja_033046, glysoja_033056, glysoja_033061, glysoja_033065, glysoja_033066, glysoja_033083, glysoja_033102, glysoja_033116, glysoja_033141, glysoja_033152, glysoja_033159, glysoja_033166, glysoja_033168, glysoja_033172, glysoja_033175, glysoja_033188,
glysoja_033190, glysoja_033200, glysoja_033201, glysoja_033231, glysoja_033247, glysoja_033255, glysoja_033259, glysoja_033264, glysoja_033268, glysoja_033273, glysoja_033277, glysoja_033278, glysoja_033284, glysoja_033289, glysoja_033291, glysoja_033292, glysoja_033362, glysoja_033375, glysoja_033387, glysoja_033388, glysoja_033402, glysoja_033414, glysoja_033415, glysoja_033422, glysoja_033433,
glysoja_033436, glysoja_033442, glysoja_033444, glysoja_033466, glysoja_033500, glysoja_033501, glysoja_033510, glysoja_033554, glysoja_033556, glysoja_033559, glysoja_033564, glysoja_033578, glysoja_033593, glysoja_033594, glysoja_033611, glysoja_033681, glysoja_033689, glysoja_033695, glysoja_033703, glysoja_033729, glysoja_033735, glysoja_033743, glysoja_033752, glysoja_033770, glysoja_033790,
glysoja_033792, glysoja_033810, glysoja_033813, glysoja_033840, glysoja_033856, glysoja_033878, glysoja_033889, glysoja_033937, glysoja_033963, glysoja_033975, glysoja_033987, glysoja_033994, glysoja_034053, glysoja_034094, glysoja_034099, glysoja_034127, glysoja_034141, glysoja_034143, glysoja_034153, glysoja_034155, glysoja_034162, glysoja_034174, glysoja_034183, glysoja_034185, glysoja_034188,
glysoja_034197, glysoja_034210, glysoja_034220, glysoja_034223, glysoja_034243, glysoja_034255, glysoja_034267, glysoja_034294, glysoja_034308, glysoja_034318, glysoja_034350, glysoja_034357, glysoja_034360, glysoja_034370, glysoja_034388, glysoja_034392, glysoja_034403, glysoja_034404, glysoja_034448, glysoja_034455, glysoja_034458, glysoja_034466, glysoja_034468, glysoja_034483, glysoja_034505
